One subsystem of EMBL GEMs Bacillus kribbensis DSM 17871, a genome-scale metabolic model of Bacillus kribbensis DSM 17871: 4 reactions and 4 genes.
The model file names no subsystems; reactions are grouped by the subsystem or pathway that their identifiers have in BiGG, VMH, KEGG or MetaCyc, so a group may be only a fragment of its pathway.

reaction | equation | compartment | EC | gene rule | PMID
L-alanine dehydrogenase | L-Alanine + H2O + NAD+ -> H+ + NADH + Ammonium + Pyruvate | cytosol | 1.4.1.1 | WP_035321937.1 | -
Glutamate synthase (Ferredoxin) | 2-Oxoglutarate + L-Glutamine + 2 H+ + Ferredoxin (reduced form 4:2) -> 2 L-Glutamate + Ferredoxin (oxidized form 4:2) | cytosol | - | WP_026693437.1 | -
Ornithine transacetylase | N2-Acetyl-L-ornithine + L-Glutamate <-> N-Acetyl-L-glutamate + Ornithine | cytosol | 2.3.1.35 | WP_051348613.1 | -
Phenylacetate-CoA ligase (hydroxyphenylacetate) | ATP + CoA + 4-Hydroxyphenylacetate -> AMP + Diphosphate + 4 Hydroxyphenylacetyl CoA C29H42N7O18P3S | cytosol | 6.2.1.- | WP_026693151.1 | -

Genes: WP_035321937.1, WP_026693437.1, WP_051348613.1, WP_026693151.1

Subsystem: Amino Acid Metabolism